One subsystem of EMBL GEMs Blochmannia endosymbiont of Camponotus Colobopsis obliquus 757, a genome-scale metabolic model of Blochmannia endosymbiont of Camponotus Colobopsis obliquus 757: 4 reactions.
The model file names no subsystems; reactions are grouped by the subsystem or pathway that their identifiers have in BiGG, VMH, KEGG or MetaCyc, so a group may be only a fragment of its pathway.

reaction | equation | compartment | EC | gene rule | PMID
Carboxyspermidine dehydrogenase | L-Aspartate 4-semialdehyde + H+ + NADPH + Putrescine => H2O + NADP+ + Carboxyspermidine | cytosol | 1.5.1.43 | - | -
Carboxynorspermidine decarboxylase | H+ + Carboxyspermidine => CO2 + Spermidine | cytosol | 4.1.1.96 | - | -
Pyridoxal-5-phosphate synthase | Glyceraldehyde 3-phosphate + L-Glutamine + Alpha-D-Ribose 5-phosphate => L-Glutamate + H+ + 3 H2O + Phosphate + Pyridoxal 5'-phosphate | cytosol | - | - | -
Phosphoserine:homoserine phosphotransferase | L-Homoserine + O-Phospho-L-serine => O-Phospho-L-homoserine + L-Serine | cytosol | - | - | -

Subsystem: Amino Acid Metabolism